MapMan bin: Protein modification > targeting peptide maturation > mitochondrion > preprotein processing peptidase (ATP23)
Species: Magnolia biondii
Database: MapMan bin assignment (PLAZA 5.0)
Identifier: 18.11.2.5
Parent bin: Protein modification > targeting peptide maturation > mitochondrion

Genes assigned to this bin (1):
- MBI18_g30686_MAGBIO
